Lipid metabolism > lipid degradation > phospholipase activities > phospholipase C activities
Zea mays, MapMan bin assignment (PLAZA 5.0)

Identifier: 5.7.2.3
Parent bin: Lipid metabolism > lipid degradation > phospholipase activities
Child terms with annotated genes: Lipid metabolism > lipid degradation > phospholipase activities > phospholipase C activities > phospholipase C (nPLC) (5)

Lipid metabolism > lipid degradation > phospholipase activities > phospholipase C activities > phospholipase C (nPLC) (5):
LOC100285723, LOC100384160, LOC103644330, LOC100280012, LOC100384643
